# RNA processing > RNA modification > mRNA polyadenylation > Cleavage and Polyadenylation Specificity Factor (CPSF) complex > ubiquitin ligase component PQT3/MPE1

Organism: Zea mays
Source: MapMan bin assignment (MapMan store resource 537)

Genes assigned to this bin (1):
- LOC103643542 (E3 ubiquitin ligase PQT3-like)

Identifier: 16.2.2.2.8
Parent bin: RNA processing > RNA modification > mRNA polyadenylation > Cleavage and Polyadenylation Specificity Factor (CPSF) complex
